Organism: Cognatishimia maritima. Proteins placed by automatic annotation (unreviewed entries).

Member: fructose-bisphosphate aldolase (EC 4.1.2.13). Genes: SAMN04488044_3216 (A0A1M5VLD9)
  beta-D-fructose 1,6-bisphosphate = D-glyceraldehyde 3-phosphate + dihydroxyacetone phosphate [RHEA:14729]
Other members. Genes: SAMN04488044_2104 (A0A1M5QUU6)

Pathway: Calvin cycle (carbohydrate biosynthesis) in Cognatishimia maritima.
